L-lysine biosynthesis via DAP pathway in Gordonia sihwensis NBRC 108236

Class: Amino-acid biosynthesis. Proteins placed by automatic annotation (unreviewed entries).

Sub-pathway: (S)-tetrahydrodipicolinate from L-aspartate
Step 1 of 4: aspartate kinase (EC 2.7.2.4). Genes: ask (GSI01S_27_00330, L7LMA7)
  L-aspartate + ATP = 4-phospho-L-aspartate + ADP [RHEA:23776]
Step 2 of 4: aspartate-semialdehyde dehydrogenase (EC 1.2.1.11). Genes: asd (GSI01S_27_00320, L7LPM1)
  L-aspartate 4-semialdehyde + phosphate + NADP(+) = 4-phospho-L-aspartate + NADPH + H(+) [RHEA:24284]
Step 3 of 4: 4-hydroxy-tetrahydrodipicolinate synthase (EC 4.3.3.7). Genes: dapA (GSI01S_13_00330, L7LIA5), dapA (GSI01S_29_00710, L7LQ37)
  L-aspartate 4-semialdehyde + pyruvate = (2S,4S)-4-hydroxy-2,3,4,5-tetrahydrodipicolinate + H2O + H(+) [RHEA:34171]
Step 4 of 4: 4-hydroxy-tetrahydrodipicolinate reductase (EC 1.17.1.8). Genes: dapB (GSI01S_13_00170, L7LIW8)
  (S)-2,3,4,5-tetrahydrodipicolinate + NAD(+) + H2O = (2S,4S)-4-hydroxy-2,3,4,5-tetrahydrodipicolinate + NADH + H(+) [RHEA:35323]
  (S)-2,3,4,5-tetrahydrodipicolinate + NADP(+) + H2O = (2S,4S)-4-hydroxy-2,3,4,5-tetrahydrodipicolinate + NADPH + H(+) [RHEA:35331]

Sub-pathway: LL-2,6-diaminopimelate from (S)-tetrahydrodipicolinate (succinylase route)
Step 1 of 3: 2,3,4,5-tetrahydropyridine-2,6-dicarboxylate N-succinyltransferase (EC 2.3.1.117). Genes: dapD (GSI01S_10_00640, L7LK74)
  (S)-2,3,4,5-tetrahydrodipicolinate + succinyl-CoA + H2O = (S)-2-succinylamino-6-oxoheptanedioate + CoA [RHEA:17325]

Sub-pathway: DL-2,6-diaminopimelate from LL-2,6-diaminopimelate
Step 1 of 1: diaminopimelate epimerase (EC 5.1.1.7). Genes: dapF (GSI01S_13_00570, L7LJ16)
  (2S,6S)-2,6-diaminopimelate = meso-2,6-diaminopimelate [RHEA:15393]

Sub-pathway: L-lysine from DL-2,6-diaminopimelate
Step 1 of 1: diaminopimelate decarboxylase (EC 4.1.1.20). Genes: lysA (GSI01S_14_00310, L7LIS3)
  meso-2,6-diaminopimelate + H(+) = L-lysine + CO2 [RHEA:15101]
